C5-Branched dibasic acid metabolism - Thermohahella caldifontis
KEGG pathway tcd00660
Organism: Thermohahella caldifontis (Prokaryotes > Bacteria > other Gammaproteobacteria > Thermohahella)
Projected from a reference pathway through KEGG orthologs, so not all of it need apply to this organism.
Only part of this genome's gene assignments is listed here.
Class: Metabolism > Carbohydrate metabolism

Isoleucine biosynthesis, pyruvate => 2-oxobutanoate (module M00535, partly present):
(1) Pyruvate => (R)-2-Methylmalate. Reaction R07399.
(2) (R)-2-Methylmalate <=> 2-Methylmaleate. (R)-2-Methylmalate <=> 2-Methylmaleate + H2O (R03896, EC 4.2.1.35). Catalysed by 3-isopropylmalate/(R)-2-methylmalate dehydratase large subunit: leuC (AAIA72_02580); 3-isopropylmalate/(R)-2-methylmalate dehydratase small subunit: leuD (AAIA72_02585).
(3) 2-Methylmaleate <=> D-erythro-3-Methylmalate. 2-Methylmaleate + H2O <=> D-erythro-3-Methylmalate (R03898, EC 4.2.1.35). Catalysed by 3-isopropylmalate/(R)-2-methylmalate dehydratase large subunit: leuC; 3-isopropylmalate/(R)-2-methylmalate dehydratase small subunit: leuD.
(4) D-erythro-3-Methylmalate <=> 2-Oxobutanoate. 2-Oxobutanoate + CO2 + NADH + H+ <=> D-erythro-3-Methylmalate + NAD+ (R00994, EC 1.1.1.85). Catalysed by 3-isopropylmalate dehydrogenase: leuB (AAIA72_02590).

Further reactions:
- Pyruvate => (S)-2-Acetolactate. (S)-2-Acetolactate + CO2 <=> 2 Pyruvate (R00226, EC 2.2.1.6). Catalysed by acetolactate synthase I/II/III large subunit: AAIA72_16670; acetolactate synthase I/III small subunit: ilvN (AAIA72_16675).
- Itaconate <=> Itaconyl-CoA. ATP + Itaconate + CoA <=> ADP + Orthophosphate + Itaconyl-CoA (R02404, EC 6.2.1.5). Catalysed by succinyl-CoA synthetase alpha subunit: sucD (AAIA72_01570); succinyl-CoA synthetase beta subunit: sucC (AAIA72_01565).
